Folate biosynthesis in unclassified Clostridiales 2 (metagenomic species pangenome msp_0302)
Subsystem of Gut microbiome atlas model msp_0302, a genome-scale metabolic model of unclassified Clostridiales 2 (metagenomic species pangenome msp_0302). It holds 7 reactions.
The model file names no subsystems; reactions are grouped by the subsystem or pathway that their identifiers have in BiGG, VMH, KEGG or MetaCyc, so a group may be only a fragment of its pathway.

1. GTP 7,8-8,9-dihydrolase, EC 3.5.4.16
   H2O + GTP => Formamidopyrimidine nucleoside triphosphate  (cytosol)

2. Formamidopyrimidine nucleoside triphosphate 7,8-8,9-dihydrolase, EC 3.5.4.16
   H2O + Formamidopyrimidine nucleoside triphosphate <=> Formate + H+ + 2,5-Diaminopyrimidine nucleoside triphosphate  (cytosol)

3. GTP 7,8-8,9-dihydrolase, EC 3.5.4.16, 6.-.-.-
   2,5-Diaminopyrimidine nucleoside triphosphate <=> 2,5-Diamino-6-(5'-triphosphoryl-3',4'-trihydroxy-2'-oxopentyl)- amino-4-oxopyrimidine  (cytosol)

4. 2-Amino-4-hydroxy-6-(erythro-1,2,3-trihydroxypropyl), EC 3.5.4.16
   2,5-Diamino-6-(5'-triphosphoryl-3',4'-trihydroxy-2'-oxopentyl)- amino-4-oxopyrimidine => H2O + 7,8-Dihydroneopterin 3'-triphosphate  (cytosol)

5. Dihydroneopterin triphosphate pyrophosphatase, EC 3.6.1.-
   H2O + 7,8-Dihydroneopterin 3'-triphosphate => PPi + Dihydroneopterin phosphate  (cytosol)

6. chorismate:L-glutamine aminotransferase, EC 2.6.1.85
   L-Glutamine + Chorismate => L-Glutamate + ADC  (cytosol)

7. 4-amino-4-deoxychorismate pyruvate-lyase, EC 4.1.3.38
   ADC => Pyruvate + H+ + ABEE  (cytosol)